Acetyl-CoA biosynthesis in Marinococcus halophilus

Class: Metabolic intermediate biosynthesis. Proteins placed by automatic annotation (unreviewed entries).

Sub-pathway: acetyl-CoA from acetate
Step 1 of 2: acetate kinase (EC 2.7.2.1). Genes: ackA (MHA01_10460, A0A510Y5Y9)
  acetate + ATP = acetyl phosphate + ADP [RHEA:11352]
